Protein lipoylation via endogenous pathway in Acetomicrobium thermoterrenum DSM 13490

Class: Protein modification. Proteins placed by automatic annotation (unreviewed entries).

Sub-pathway: protein N(6)-(lipoyl)lysine from octanoyl-[acyl-carrier-protein]
Step 1 of 2: lipoyl(octanoyl) transferase (EC 2.3.1.181). Genes: lipB (SAMN03080603_01095, A0A1H3FH88)
  octanoyl-[ACP] + L-lysyl-[protein] = N(6)-octanoyl-L-lysyl-[protein] + holo-[ACP] + H(+) [RHEA:17665]
Step 2 of 2: lipoyl synthase (EC 2.8.1.8). Genes: lipA (SAMN03080603_01102, A0A1H3FHE5)
  [[Fe-S] cluster scaffold protein carrying a second [4Fe-4S](2+) cluster] + N(6)-octanoyl-L-lysyl-[protein] + 2 oxidized [2Fe-2S]-[ferredoxin] + 2 S-adenosyl-L-methionine + 4 H(+) = [[Fe-S] cluster scaffold protein] + N(6)-[(R)-dihydrolipoyl]-L-lysyl-[protein] + 4 Fe(3+) + 2 hydrogen sulfide + 2 5'-deoxyadenosine + 2 L-methionine + 2 reduced [2Fe-2S]-[ferredoxin] [RHEA:16585]
